Organism: Beta vulgaris subsp. vulgaris
Source: MapMan bin assignment (MapMan store resource 534)

Genes assigned to this bin (1):
- bv8_196230_oohx

MapMan bin: Plant reproduction > embryogenesis > regulatory protein (RSY3)
Identifier: 28.4.2
Parent bin: Plant reproduction > embryogenesis
